Sulfur relay system - Symmachiella dynata
KEGG pathway sdyn04122
Organism: Symmachiella dynata (Prokaryotes > Bacteria > Planctomycetota > Symmachiella)
The steps and any description are KEGG's general ones. This genome's genes are matched to them by orthology.
Class: Genetic Information Processing > Folding, sorting and degradation

Ubiquitin and ubiquitin-like proteins (Ubls) are signalling messengers that control many cellular functions, such as cell proliferation, apoptosis, and DNA repair. It is suggested that Ub-protein modification evolved from prokaryotic sulfurtransfer systems. Molybdenum cofactor (Moco) and thiamin are sulfur-containing cofactors whose biosynthesis includes a key sulfur transfer step that uses unique sulfur carrier proteins, MoaD and ThiS. Ubiquitin, MoaD, and ThiS are all structurally related proteins whose C-termini are activated through adenylation by homologous E1-like enzymes. s2T biosynthesis may share similar chemistry with Moco and thiamin synthesis. In Saccharomyces cerevisiae, Urm1 and Uba4 function as part of a ubl protein conjugation system, though they have sequence homology to bacterial sulfur-transfer enzymes and the ability to function in sulfur transfer.

[Interactions and regulation (reference wiring, genes placed by orthology)]
iscS/nifS activates cysA1.
Mal52_05790 [moaD] binds thiF.
Mal52_05790 [moaD] activates moaE.
iscS/nifS activates thiF.

[Genes]
mnmA (Mal52_06090): tRNA-uridine 2-sulfurtransferase [K00566; EC 2.8.1.13]
cysA1 (Mal52_41920): thiosulfate/3-mercaptopyruvate sulfurtransferase [K01011; EC 2.8.1.1, 2.8.1.2]
moaE (Mal52_07310): molybdopterin synthase catalytic subunit [K03635; EC 2.8.1.12]
Mal52_05790: hypothetical protein [K03636]
moaC1 (Mal52_01930): cyclic pyranopterin monophosphate synthase [K03637; EC 4.6.1.17]
moaB (Mal52_47850): molybdopterin adenylyltransferase [K03638; EC 2.7.7.75]
moaA_1 (Mal52_07290): GTP 3',8-cyclase [K03639; EC 4.1.99.22]
iscS (Mal52_06860): cysteine desulfurase [K04487; EC 2.8.1.7]
nifS (Mal52_62250): cysteine desulfurase [K04487; EC 2.8.1.7]
thiF (Mal52_61740): molybdopterin-synthase adenylyltransferase [K21029; EC 2.7.7.80]
